Pathway: Tryptophan metabolism - Streptomyces cyaneogriseus
KEGG pathway scw00380
Organism: Streptomyces cyaneogriseus (Prokaryotes > Bacteria > Actinomycetota > Streptomyces)
Genes are placed on KEGG's reference pathway by orthology. The organism may not use every step.
Class: Metabolism > Amino acid metabolism

Reactions:
* L-Tryptophan => L-Formylkynurenine. L-Tryptophan + Oxygen <=> L-Formylkynurenine (R00678, EC 1.13.11.11). Catalysed by tryptophan 2,3-dioxygenase: TU94_15600.
* 3-Hydroxy-L-kynurenine => 3-Hydroxyanthranilate. 3-Hydroxy-L-kynurenine + H2O <=> 3-Hydroxyanthranilate + L-Alanine (R02668, EC 3.7.1.3). Catalysed by kynureninase: TU94_15595.
* 2-Amino-3-carboxymuconate semialdehyde => 2-Aminomuconate semialdehyde. 2-Amino-3-carboxymuconate semialdehyde <=> 2-Aminomuconate semialdehyde + CO2 (R04323, EC 4.1.1.45). Catalysed by aminocarboxymuconate-semialdehyde decarboxylase: TU94_25190.
* 2-Aminophenol => 2-Aminophenoxazin-3-one. 4 2-Aminophenol + 3 Oxygen <=> 2 2-Aminophenoxazin-3-one + 6 H2O (R00074, EC 1.10.3.4). Catalysed by o-aminophenol oxidase: TU94_26000.
* 3-Hydroxyanthranilate => Cinnavalininate. 2 3-Hydroxyanthranilate + 4 Oxygen <=> Cinnavalininate + 2 Superoxide + 2 Hydrogen peroxide + 2 H+ (R02670, EC 1.11.1.6). Catalysed by catalase: TU94_01635, TU94_26695, TU94_21680.
* Indole-3-acetaldehyde => Indole-3-acetate. Indole-3-acetaldehyde + NAD+ + H2O <=> Indole-3-acetate + NADH + H+ (R02678, EC 1.2.1.3). Catalysed by aldehyde dehydrogenase (NAD+): TU94_02070, TU94_14975, TU94_20550, TU94_07230.
* (Indol-3-yl)acetamide => Indole-3-acetate. (Indol-3-yl)acetamide + H2O <=> Indole-3-acetate + Ammonia (R03096, EC 3.5.1.4). Catalysed by amidase: TU94_29810, TU94_26840.
* L-Formylkynurenine => Formylanthranilate. L-Formylkynurenine + H2O <=> Formylanthranilate + L-Alanine (R03936, EC 3.7.1.3). Catalysed by kynureninase: TU94_15595.
* L-Kynurenine => Anthranilate. L-Kynurenine + H2O <=> Anthranilate + L-Alanine (R00987, EC 3.7.1.3). Catalysed by kynureninase: TU94_15595.
* 3-Hydroxykynurenamine => 4,8-Dihydroxyquinoline. 3-Hydroxykynurenamine + Oxygen <=> 4,8-Dihydroxyquinoline + Ammonia + Hydrogen peroxide (R04907, EC 1.4.3.4). Catalysed by monoamine oxidase: TU94_32340, TU94_07475.
* 2-Oxoadipate => Glutaryl-CoA. 2-Oxoadipate + CoA + NAD+ <=> Glutaryl-CoA + CO2 + NADH + H+ (R01933, EC 1.2.1.-). Catalysed by dihydrolipoyl dehydrogenase: TU94_26040, TU94_09485.
* Glutaryl-CoA => Crotonoyl-CoA. Glutaryl-CoA + Electron-transferring flavoprotein <=> Crotonoyl-CoA + Reduced electron-transferring flavoprotein + CO2 (R02488, EC 1.3.8.6). Catalysed by glutaryl-CoA dehydrogenase: TU94_07360.
* Crotonoyl-CoA => (S)-3-Hydroxybutanoyl-CoA. (S)-3-Hydroxybutanoyl-CoA <=> Crotonoyl-CoA + H2O (R03026, EC 4.2.1.17). Catalysed by enoyl-CoA hydratase: TU94_14545; 3-hydroxyacyl-CoA dehydrogenase / enoyl-CoA hydratase / 3-hydroxybutyryl-CoA epimerase: TU94_28890.
* (S)-3-Hydroxybutanoyl-CoA => Acetoacetyl-CoA. (S)-3-Hydroxybutanoyl-CoA + NAD+ <=> Acetoacetyl-CoA + NADH + H+ (R01975, EC 1.1.1.35). Catalysed by 3-hydroxyacyl-CoA dehydrogenase / enoyl-CoA hydratase / 3-hydroxybutyryl-CoA epimerase: TU94_28890.
* Acetoacetyl-CoA => Acetyl-CoA. 2 Acetyl-CoA <=> CoA + Acetoacetyl-CoA (R00238, EC 2.3.1.9). Catalysed by acetyl-CoA C-acetyltransferase: TU94_13490, TU94_18920, TU94_28885, TU94_22695.
* 5-Hydroxykynurenamine => 4,6-Dihydroxyquinoline. 5-Hydroxykynurenamine + H2O + Oxygen <=> 4,6-Dihydroxyquinoline + Ammonia + Hydrogen peroxide + H2O (R04908, EC 1.4.3.4). Catalysed by monoamine oxidase: TU94_32340, TU94_07475.
* Serotonin => 5-Hydroxyindoleacetaldehyde. Serotonin + H2O + Oxygen <=> 5-Hydroxyindoleacetaldehyde + Ammonia + Hydrogen peroxide (R02908, EC 1.4.3.4). Catalysed by monoamine oxidase: TU94_32340, TU94_07475.
* 5-Hydroxyindoleacetaldehyde => 5-Hydroxyindoleacetate. 5-Hydroxyindoleacetaldehyde + NAD+ + H2O <=> 5-Hydroxyindoleacetate + H+ + NADH (R04903, EC 1.2.1.3). Catalysed by aldehyde dehydrogenase (NAD+): TU94_02070, TU94_14975, TU94_20550, TU94_07230.
* Melatonin => 6-Hydroxymelatonin. Melatonin + [Reduced NADPH---hemoprotein reductase] + Oxygen <=> 6-Hydroxymelatonin + [Oxidized NADPH---hemoprotein reductase] + H2O (R03629, EC 1.14.14.1). Catalysed by cytochrome P450 / NADPH-cytochrome P450 reductase: TU94_31260.
* Tryptamine => Indole-3-acetaldehyde. Tryptamine + H2O + Oxygen <=> Indole-3-acetaldehyde + Ammonia + Hydrogen peroxide (R02173, EC 1.4.3.4). Catalysed by monoamine oxidase: TU94_32340, TU94_07475.
